Glutathione metabolism - Thermococcus guaymasensis
KEGG pathway tgy00480
Organism: Thermococcus guaymasensis (Prokaryotes > Archaea > Methanobacteriota > Thermococcus)
Derived from the reference map by orthology, which does not show that the pathway is active here.
Class: Metabolism > Metabolism of other amino acids

## Reactions
  5-Oxoproline => L-Glutamate. ATP + 5-Oxoproline + 2 H2O <=> ADP + Orthophosphate + L-Glutamate (R00251, EC 3.5.2.9). Catalysed by 5-oxoprolinase (ATP-hydrolysing) subunit A: X802_09600.
  Putrescine => Spermidine. S-Adenosylmethioninamine + Putrescine <=> 5'-Methylthioadenosine + Spermidine (R01920, EC 2.5.1.16). Catalysed by spermidine synthase: X802_07350.
  Cadaverine => Aminopropylcadaverine. S-Adenosylmethioninamine + Cadaverine <=> 5'-Methylthioadenosine + Aminopropylcadaverine (R08359, EC 2.5.1.16). Catalysed by spermidine synthase: X802_07350.
